Organism: Arabidopsis halleri
Source: PlantRegMap
Method: promoter scan with the factor's binding motif, no further support

Genes with the motif in their promoter (476):
Araha.0018s0017, Araha.0018s0025, Araha.0018s0032, Araha.0028s0010, Araha.0028s0013, Araha.0028s0015, Araha.0091s0013, Araha.0097s0001, Araha.0111s0004, Araha.0276s0003, Araha.0298s0005, Araha.0306s0008, Araha.0323s0005, Araha.0395s0008, Araha.0443s0007, Araha.0509s0002, Araha.0529s0013, Araha.0602s0023, Araha.0625s0001, Araha.0625s0005, Araha.0650s0024, Araha.0656s0017, Araha.0665s0010, Araha.0746s0003, Araha.0746s0004,
Araha.0765s0003, Araha.0765s0004, Araha.0802s0001, Araha.0858s0007, Araha.0881s0017, Araha.10017s0003, Araha.10086s0002, Araha.10186s0003, Araha.10341s0001, Araha.10386s0001, Araha.10451s0001, Araha.10499s0006, Araha.10517s0001, Araha.10590s0006, Araha.10590s0007, Araha.10766s0006, Araha.10766s0007, Araha.10789s0003, Araha.10844s0002, Araha.1089s0002, Araha.1089s0008, Araha.11074s0004, Araha.11107s0003, Araha.11196s0006, Araha.1130s0001,
Araha.11348s0001, Araha.11355s0002, Araha.11356s0002, Araha.1138s0006, Araha.1138s0021, Araha.1138s0032, Araha.11559s0001, Araha.11630s0007, Araha.11663s0001, Araha.11735s0002, Araha.11754s0002, Araha.11782s0005, Araha.11900s0001, Araha.11917s0002, Araha.11938s0001, Araha.1197s0010, Araha.12096s0006, Araha.12108s0001, Araha.12125s0001, Araha.12224s0007, Araha.12255s0014, Araha.12291s0003, Araha.12291s0004, Araha.12420s0006, Araha.12520s0008,
Araha.12575s0002, Araha.1261s0003, Araha.12648s0001, Araha.1276s0002, Araha.12782s0001, Araha.12834s0003, Araha.12857s0005, Araha.12913s0004, Araha.1304s0011, Araha.13125s0002, Araha.13125s0003, Araha.13184s0016, Araha.13360s0008, Araha.1364s0002, Araha.13672s0010, Araha.13692s0020, Araha.13735s0001, Araha.13863s0006, Araha.13924s0011, Araha.14007s0014, Araha.1403s0010, Araha.1403s0013, Araha.1403s0015, Araha.14073s0002, Araha.1407s0048,
Araha.14084s0002, Araha.14227s0002, Araha.1433s0001, Araha.14341s0001, Araha.14473s0004, Araha.1448s0004, Araha.1448s0014, Araha.14540s0001, Araha.14645s0001, Araha.1474s0009, Araha.14933s0006, Araha.14940s0001, Araha.1503s0004, Araha.15352s0006, Araha.1542s0005, Araha.15447s0007, Araha.15521s0010, Araha.15608s0002, Araha.15627s0009, Araha.15651s0005, Araha.15719s0003, Araha.15805s0001, Araha.15974s0001, Araha.1610s0006, Araha.1610s0007,
Araha.1610s0023, Araha.1614s0002, Araha.16153s0004, Araha.1615s0020, Araha.16250s0001, Araha.16377s0001, Araha.1643s0001, Araha.16488s0007, Araha.16488s0010, Araha.16574s0003, Araha.1657s0001, Araha.17027s0002, Araha.1713s0002, Araha.17390s0004, Araha.17613s0001, Araha.17613s0008, Araha.17796s0001, Araha.17843s0002, Araha.18064s0003, Araha.1806s0003, Araha.1819s0001, Araha.18284s0002, Araha.18315s0001, Araha.18319s0002, Araha.1832s0001,
Araha.18448s0004, Araha.18459s0016, Araha.1852s0001, Araha.1852s0002, Araha.1852s0003, Araha.18658s0004, Araha.1871s0006, Araha.18811s0001, Araha.18811s0002, Araha.18825s0002, Araha.18914s0001, Araha.19195s0001, Araha.19195s0002, Araha.19287s0004, Araha.19415s0003, Araha.19508s0001, Araha.1988s0001, Araha.20658s0002, Araha.20765s0005, Araha.2099s0012, Araha.2099s0013, Araha.21076s0001, Araha.21076s0006, Araha.21131s0001, Araha.2120s0004,
Araha.2120s0005, Araha.2133s0002, Araha.2135s0001, Araha.21360s0004, Araha.2152s0036, Araha.21582s0001, Araha.21593s0002, Araha.21704s0001, Araha.21704s0002, Araha.21708s0002, Araha.2177s0002, Araha.2214s0021, Araha.22287s0008, Araha.22556s0006, Araha.22577s0001, Araha.22650s0003, Araha.22931s0001, Araha.23115s0001, Araha.23423s0001, Araha.23599s0007, Araha.23617s0001, Araha.2361s0001, Araha.2389s0023, Araha.2389s0026, Araha.24034s0001,
Araha.24059s0001, Araha.2415s0005, Araha.2415s0008, Araha.24175s0001, Araha.24198s0001, Araha.24337s0008, Araha.24635s0001, Araha.2474s0030, Araha.2499s0007, Araha.2504s0001, Araha.25509s0001, Araha.25676s0010, Araha.25978s0001, Araha.26377s0001, Araha.2687s0010, Araha.2687s0011, Araha.26901s0001, Araha.26942s0009, Araha.26983s0001, Araha.27014s0002, Araha.27014s0003, Araha.27173s0006, Araha.27335s0001, Araha.27339s0001, Araha.27356s0001,
Araha.27367s0001, Araha.27544s0005, Araha.2763s0001, Araha.2773s0007, Araha.27788s0002, Araha.2779s0010, Araha.27964s0001, Araha.27964s0003, Araha.27996s0008, Araha.28137s0001, Araha.2817s0014, Araha.28244s0002, Araha.2832s0003, Araha.2847s0002, Araha.28487s0002, Araha.2878s0024, Araha.2878s0027, Araha.28944s0006, Araha.29107s0001, Araha.29195s0001, Araha.2933s0007, Araha.2965s0006, Araha.30382s0001, Araha.30488s0001, Araha.30488s0002,
Araha.3055s0005, Araha.30686s0001, Araha.30771s0001, Araha.3105s0049, Araha.3107s0004, Araha.3112s0003, Araha.3112s0007, Araha.31151s0002, Araha.31166s0004, Araha.3124s0001, Araha.3144s0001, Araha.3182s0001, Araha.3199s0022, Araha.3205s0006, Araha.3205s0023, Araha.3205s0028, Araha.3206s0003, Araha.32630s0001, Araha.32635s0001, Araha.32691s0001, Araha.32804s0004, Araha.3287s0012, Araha.33192s0001, Araha.33222s0004, Araha.3353s0003,
Araha.3362s0012, Araha.3362s0039, Araha.33647s0002, Araha.3367s0001, Araha.3367s0002, Araha.3390s0006, Araha.33979s0001, Araha.34090s0001, Araha.3451s0001, Araha.3468s0005, Araha.35027s0001, Araha.35276s0007, Araha.35435s0001, Araha.35534s0001, Araha.35673s0004, Araha.35673s0005, Araha.3578s0008, Araha.3597s0017, Araha.36504s0001, Araha.3696s0015, Araha.3702s0016, Araha.37046s0001, Araha.3783s0001, Araha.37876s0002, Araha.3789s0002,
Araha.37983s0002, Araha.3806s0003, Araha.38159s0002, Araha.38379s0002, Araha.38519s0001, Araha.38650s0007, Araha.3868s0012, Araha.3931s0005, Araha.3948s0010, Araha.39620s0008, Araha.39622s0001, Araha.3975s0013, Araha.40357s0004, Araha.40568s0002, Araha.4056s0023, Araha.4069s0001, Araha.40752s0002, Araha.4092s0021, Araha.41031s0004, Araha.41179s0003, Araha.41220s0006, Araha.4128s0001, Araha.41373s0003, Araha.41447s0001, Araha.41631s0001,
Araha.4168s0009, Araha.4168s0010, Araha.41861s0001, Araha.41952s0001, Araha.42225s0001, Araha.4229s0014, Araha.4249s0008, Araha.42661s0001, Araha.43260s0001, Araha.43651s0001, Araha.43672s0002, Araha.4425s0006, Araha.4425s0007, Araha.4425s0013, Araha.4425s0014, Araha.4429s0002, Araha.4429s0005, Araha.44370s0001, Araha.4486s0004, Araha.4504s0003, Araha.45099s0001, Araha.4530s0002, Araha.4538s0006, Araha.4543s0004, Araha.45701s0001,
Araha.4575s0004, Araha.45788s0001, Araha.4599s0001, Araha.4599s0002, Araha.4657s0005, Araha.4737s0004, Araha.47465s0001, Araha.4757s0003, Araha.47708s0006, Araha.4847s0005, Araha.48579s0001, Araha.4857s0001, Araha.4881s0017, Araha.4882s0001, Araha.49879s0018, Araha.49920s0001, Araha.5006s0009, Araha.5054s0002, Araha.5078s0002, Araha.5099s0008, Araha.51165s0001, Araha.52512s0002, Araha.5366s0014, Araha.5378s0002, Araha.54171s0002,
Araha.5551s0001, Araha.55561s0001, Araha.55613s0001, Araha.5607s0001, Araha.56160s0001, Araha.56292s0001, Araha.56490s0001, Araha.56555s0001, Araha.56567s0001, Araha.5686s0003, Araha.57496s0004, Araha.5749s0004, Araha.57668s0001, Araha.57849s0001, Araha.5796s0002, Araha.5821s0004, Araha.5843s0005, Araha.58889s0001, Araha.59391s0001, Araha.59708s0001, Araha.59933s0001, Araha.6032s0005, Araha.6040s0004, Araha.6120s0002, Araha.61402s0001,
Araha.61611s0001, Araha.6161s0003, Araha.61646s0001, Araha.61967s0001, Araha.6249s0003, Araha.6310s0009, Araha.63261s0001, Araha.6334s0005, Araha.64546s0001, Araha.6467s0017, Araha.6662s0002, Araha.6699s0005, Araha.6699s0007, Araha.6699s0009, Araha.6729s0008, Araha.6780s0003, Araha.67914s0001, Araha.6834s0001, Araha.6837s0003, Araha.6841s0005, Araha.6970s0018, Araha.7025s0001, Araha.7109s0004, Araha.7166s0003, Araha.7208s0002,
Araha.7208s0005, Araha.7254s0008, Araha.7254s0009, Araha.7279s0002, Araha.7279s0003, Araha.7329s0003, Araha.7363s0008, Araha.7365s0001, Araha.7381s0005, Araha.7381s0008, Araha.7513s0015, Araha.7513s0016, Araha.7538s0008, Araha.7612s0019, Araha.7654s0002, Araha.7654s0003, Araha.7679s0001, Araha.7683s0002, Araha.7743s0008, Araha.7809s0004, Araha.7809s0005, Araha.7838s0002, Araha.7846s0007, Araha.7899s0001, Araha.7902s0004,
Araha.7955s0008, Araha.7989s0008, Araha.8056s0002, Araha.8056s0003, Araha.8175s0013, Araha.8200s0003, Araha.8331s0001, Araha.8590s0001, Araha.8614s0010, Araha.8636s0004, Araha.8671s0008, Araha.8792s0003, Araha.8819s0025, Araha.8855s0006, Araha.8902s0003, Araha.8967s0006, Araha.9110s0003, Araha.9157s0003, Araha.9197s0002, Araha.9214s0002, Araha.9361s0003, Araha.9375s0006, Araha.9507s0011, Araha.9642s0002, Araha.9823s0001,
Araha.9992s0002

Regulon: Araha.6872s0001 targets
